One subsystem of AGORA2 Lachnospiraceae nov ERR2221285, a genome-scale metabolic model of Lachnospiraceae nov ERR2221285, version 2.01: 3 reactions and 5 genes.
Reactions are grouped by the subsystem they have in other AGORA2 strains.

1. Superoxide Dismutase, EC 1.15.1.1
   2 proton + 2 superoxide -> Hydrogen peroxide + O2  (cytoplasm)
   Genes: ERR2221285.contigs.RAST.CDS.4551
   KEGG R00275; MetaNetX MNXR104498

2. hydrogen peroxide reductase (thioredoxin), EC 1.11.1.7
   Hydrogen peroxide + Reduced thioredoxin -> 2 Water + Oxidized thioredoxin  (cytoplasm)
   Genes: ERR2221285.contigs.RAST.CDS.5306 or ERR2221285.contigs.RAST.CDS.4068 or ERR2221285.contigs.RAST.CDS.5421
   MetaNetX MNXR84323

3. Hydrogen-Peroxide:Hydrogen-Peroxide Oxidoreductase Ec:1.11.1.6
   2 Hydrogen peroxide -> 2 Water + O2  (cytoplasm)
   Genes: ERR2221285.contigs.RAST.CDS.3554
   MetaNetX MNXR1045

Subsystem: ROS detoxification